Pathway: Hormone signaling - Bradysia coprophila
KEGG pathway bcoo04081
Organism: Bradysia coprophila (Eukaryotes > Animals > Insects > Diptera)
Derived from the reference map by orthology, which does not show that the pathway is active here.
Class: Environmental Information Processing > Signaling molecules and interaction

[Interactions and regulation (reference wiring, genes placed by orthology)]
* Gbeta13F group (Gbeta13F, Gbeta5, Ggamma30A, 119084471 [GNAQ]) activates Plc21C/norpA.
* Urodilatin activates 119074813 [NPR1]/119081405 [NPR1].
* 119074813 [NPR1]/119081405 [NPR1] activates 3',5'-Cyclic GMP.
* 3',5'-Cyclic GMP activates Pkg21D/for/119075651 [PRKG1].
* AkhR activates Gbeta13F group and Galphas group (Galphas, Gbeta13F, Gbeta5, Ggamma30A).
* Galphas group activates rut group (rut, Ac76E, Ac3, Ac78C, Ac13E).
* rut group activates 3',5'-Cyclic AMP.
* 3',5'-Cyclic AMP activates Pka-C1/119069136 [PKA].
* Dh44-R1/119079432 [CRHR1] activates Gbeta13F group, Galphai group (Galphai, Galphao, Gbeta13F, Gbeta5, Ggamma30A) and Galphas group.
* Galphai group inhibits rut group.
* 119067013 [HCRTR2]/119083529 [HCRTR2] activates Gbeta13F group and Galphas group.
* Dopamine activates Dop1R1, Dop2R and the complex of Dop1R1 + Dop2R.
* Dop2R activates Galphai group.
* Dop1R1 activates Galphas group.
* Dop1R1 activates Gbeta13F group.
* Dop1R1 binds Dop2R.
* Galphai group activates Nos/119078115 [NOS1].
* 119076659 [INSR]/119079992 [INSR]/119079993 [INSR] activates chico.
* chico activates Pi3K92E/Pi3K21B.
* Lgr1 activates Galphas group and Gbeta13F group.
* hop activates 119084775 [STAT5B].
* alpha-Melanotropin/beta-Melanotropin/gamma-Melanotropin activates 119077148 [MC2R].
* 119077148 [MC2R] activates Galphas group, Galphai group and Gbeta13F group.
* Corticotropin activates 119077148 [MC2R].
* 3',5'-Cyclic AMP activates Epac.
* 119067405 [CCKAR]/119084098 [CCKAR] activates Gbeta13F group and cta group (cta, Gbeta13F, Gbeta5, Ggamma30A).
* cta group activates Rho1.
* Mad activates Med.
* Src64B activates Pi3K92E/Pi3K21B.

[Genes]
* Pi3K92E (119079340): phosphatidylinositol 4,5-bisphosphate 3-kinase catalytic subunit beta isoform [K00922; EC 2.7.1.153]
* Pi3K21B (119085220): phosphatidylinositol 3-kinase regulatory subunit gamma [K02649]
* Dop1R1 (119068044): dopamine receptor 1 [K04144]
* Dop2R (119076894): dopamine D2-like receptor isoform X1 [K04145]
* 119067405: cholecystokinin receptor-like [K04194]
* 119084098: cholecystokinin receptor type A-like [K04194]
* 119077148: probable G-protein coupled receptor 83 [K04200]
* 119067013: neuropeptide SIFamide receptor-like [K04239]
* 119083529: orexin receptor type 1-like isoform X1 [K04239]
* Lgr1 (119080404): follicle-stimulating hormone receptor isoform X1 [K04249]
* AkhR (119066255): gonadotropin-releasing hormone receptor isoform X1 [K04280]
* 119069136: cAMP-dependent protein kinase catalytic subunit alpha-like [K04345; EC 2.7.11.11]
* Pka-C1 (119082316): cAMP-dependent protein kinase catalytic subunit 1 [K04345; EC 2.7.11.11]
* cta (119066084): guanine nucleotide-binding protein subunit alpha-12 [K04346]
* Epac (119081367): rap guanine nucleotide exchange factor 4 isoform X1 [K04351]
* hop (119082295): tyrosine-protein kinase hopscotch isoform X1 [K04447; EC 2.7.10.2]
* Med (119067906): mothers against decapentaplegic homolog 4 [K04501]
* Rho1 (119074519): ras-like GTP-binding protein Rho1 [K04513]
* 119076659: insulin-like receptor isoform X1 [K04527; EC 2.7.10.1]
* 119079992: insulin-like receptor isoform X1 [K04527; EC 2.7.10.1]
* 119079993: insulin-like receptor [K04527; EC 2.7.10.1]
* Galphao (119073873): guanine nucleotide-binding protein G(o) subunit alpha [K04534]
* Gbeta13F (119078492): guanine nucleotide-binding protein G(I)/G(S)/G(T) subunit beta-1 [K04536]
* Gbeta5 (119074384): guanine nucleotide-binding protein subunit beta-5 [K04539]
* Ggamma30A (119078487): guanine nucleotide-binding protein G(I)/G(S)/G(O) subunit gamma-13 [K04547]
* 119079432: diuretic hormone receptor-like isoform X1 [K04578]
* Dh44-R1 (119079434): diuretic hormone receptor-like isoform X1 [K04578]
* Galphai (119079677): guanine nucleotide-binding protein G(i) subunit alpha [K04630]
* Galphas (119078996): guanine nucleotide-binding protein G(s) subunit alpha [K04632]
* 119084471: guanine nucleotide-binding protein G(q) subunit alpha [K04634]
* sax (119073847): activin receptor type-1 isoform X1 [K04675; EC 2.7.11.30]
* Mad (119076373): mothers against decapentaplegic homolog 1 [K04676]
* Src64B (119081147): tyrosine-protein kinase Src64B isoform X1 [K05704; EC 2.7.10.2]
* Plc21C (119066414): 1-phosphatidylinositol 4,5-bisphosphate phosphodiesterase classes I and II isoform X1 [K05858; EC 3.1.4.11]
* norpA (119071991): 1-phosphatidylinositol 4,5-bisphosphate phosphodiesterase isoform X1 [K05858; EC 3.1.4.11]
* AdipoR (119075684): adiponectin receptor [K07297]
* Lkb1 (119070537): serine/threonine-protein kinase STK11 isoform X1 [K07298; EC 2.7.11.1]
* 119075651: cGMP-dependent protein kinase 1 isoform X1 [K07376; EC 2.7.11.12]
* Pkg21D (119077031): cGMP-dependent protein kinase, isozyme 1 isoform X1 [K07376; EC 2.7.11.12]
* for (119082106): cGMP-dependent protein kinase, isozyme 2 forms cD5/T2 isoform X1 [K07376; EC 2.7.11.12]
* rut (119081617): Ca(2+)/calmodulin-responsive adenylate cyclase isoform X1 [K08041; EC 4.6.1.1]
* Ac76E (119078357): adenylate cyclase type 2 isoform X1 [K08042; EC 4.6.1.1]
* Ac3 (119075649): adenylate cyclase type 3 isoform X1 [K08043; EC 4.6.1.1]
* Ac78C (119084184): adenylyl cyclase 78C isoform X1 [K08048; EC 4.6.1.1]
* Ac13E (119070332): adenylate cyclase type 9 isoform X1 [K08049; EC 4.6.1.1]
* kar (119069071): MFS transporter, MCT family, solute carrier family 16 (monocarboxylic acid transporters), member 10 [K08187]
* 119084775: signal transducer and activator of transcription 5A-like [K11224]
* 119074813: atrial natriuretic peptide receptor 1-like isoform X1 [K12323; EC 4.6.1.2]
* 119081405: atrial natriuretic peptide receptor 1 [K12323; EC 4.6.1.2]
* 119078115: nitric oxide synthase-like [K13240; EC 1.14.13.39]
* Nos (119085893): nitric oxide synthase isoform X1 [K13240; EC 1.14.13.39]
* tkv (119075322): bone morphogenetic protein receptor type-1B isoform X1 [K13578; EC 2.7.11.30]
* chico (119082059): insulin receptor substrate 1 [K16172]
